Fatty acid beta-oxidation in Acromyrmex heyeri

Class: Lipid metabolism. Proteins placed by automatic annotation (unreviewed entries).

Member: carnitine O-palmitoyltransferase (EC 2.3.1.21). Genes: Cpt1b (G6Z77_0015099, A0A836G0E6)
  (R)-carnitine + hexadecanoyl-CoA = O-hexadecanoyl-(R)-carnitine + CoA [RHEA:12661]
Member: enoyl-CoA hydratase (EC 4.2.1.17); 3-hydroxyacyl-CoA dehydrogenase (EC 1.1.1.35); long-chain-3-hydroxyacyl-CoA dehydrogenase (EC 1.1.1.211). Genes: Hadha (G6Z77_0015166, A0A836FW73)
  a (3S)-3-hydroxyacyl-CoA = a (2E)-enoyl-CoA + H2O [RHEA:16105]
  a (3S)-3-hydroxyacyl-CoA + NAD(+) = a 3-oxoacyl-CoA + NADH + H(+) [RHEA:22432]
  a 4-saturated-(3S)-3-hydroxyacyl-CoA = a (3E)-enoyl-CoA + H2O [RHEA:20724]
  (3S)-hydroxyhexadecanoyl-CoA + NAD(+) = 3-oxohexadecanoyl-CoA + NADH + H(+) [RHEA:31159]
  (3S)-hydroxydecanoyl-CoA + NAD(+) = 3-oxodecanoyl-CoA + NADH + H(+) [RHEA:31187]
  (3S)-hydroxyhexadecanoyl-CoA = (2E)-hexadecenoyl-CoA + H2O [RHEA:31163]
  (3S)-hydroxyoctanoyl-CoA + NAD(+) = 3-oxooctanoyl-CoA + NADH + H(+) [RHEA:31195]
  (3S)-hydroxyoctanoyl-CoA = (2E)-octenoyl-CoA + H2O [RHEA:31199]
  (3S)-3-hydroxydodecanoyl-CoA = (2E)-dodecenoyl-CoA + H2O [RHEA:31075]
  (3S)-3-hydroxydodecanoyl-CoA + NAD(+) = 3-oxododecanoyl-CoA + NADH + H(+) [RHEA:31179]
  (3S)-hydroxytetradecanoyl-CoA + NAD(+) = 3-oxotetradecanoyl-CoA + NADH + H(+) [RHEA:31167]
  1'-[1,2-di-(9Z,12Z-octadecadienoyl)-sn-glycero-3-phospho]-3'-[1-(9Z,12Z-octadecadienoyl)-sn-glycero-3-phospho]-glycerol + (9Z)-octadecenoyl-CoA = 1'-[1,2-di-(9Z,12Z-octadecadienoyl)-sn-glycero-3-phospho]-3'-[1-(9Z,12Z-octadecadienoyl)-2-(9Z-octadecenoyl)-sn-glycero-3-phospho]-glycerol + CoA [RHEA:43676]
  1'-[1,2-di-(9Z,12Z-octadecadienoyl)-sn-glycero-3-phospho]-3'-[1-(9Z,12Z-octadecadienoyl)-sn-glycero-3-phospho]-glycerol + hexadecanoyl-CoA = 1'-[1,2-di-(9Z,12Z-octadecadienoyl)-sn-glycero-3-phospho]-3'-[1-(9Z,12Z-octadecadienoyl)-2-hexadecanoyl-sn-glycero-3-phospho]-glycerol + CoA [RHEA:43680]
  a long-chain (3S)-3-hydroxy fatty acyl-CoA + NAD(+) = a long-chain 3-oxo-fatty acyl-CoA + NADH + H(+) [RHEA:52656]
  1'-[1,2-di-(9Z,12Z-octadecadienoyl)-sn-glycero-3-phospho]-3'-[1-(9Z,12Z-octadecadienoyl)-sn-glycero-3-phospho]-glycerol + (9Z,12Z)-octadecadienoyl-CoA = 1',3'-bis-[1,2-di-(9Z,12Z-octadecadienoyl)-sn-glycero-3-phospho]-glycerol + CoA [RHEA:43672]
Member. Genes: Cpt2 (G6Z77_0006977, A0A836K7A4)
  4,8-dimethylnonanoyl-CoA + (R)-carnitine = O-4,8-dimethylnonanoyl-(R)-carnitine + CoA [RHEA:44860]
Member. Genes: Ech1 (G6Z77_0003032, A0A836F1J7)
  (3E,5Z)-octadienoyl-CoA = (2E,4E)-octadienoyl-CoA [RHEA:45244]
  (3E,5Z,8Z,11Z,14Z)-eicosapentaenoyl-CoA = (2E,4E,8Z,11Z,14Z)-eicosapentaenoyl-CoA [RHEA:45224]
Other members. Genes: Hsd17b4 (G6Z77_0002241, A0A836FQD4)
